Organism: Pediococcus pentosaceus ATCC 25745. Proteins placed by automatic annotation (unreviewed entries).

Sub-pathway: L-threonine from L-aspartate
Step 1 of 5: aspartate kinase (EC 2.7.2.4). Genes: PEPE_0137 (Q03HS8)
  L-aspartate + ATP = 4-phospho-L-aspartate + ADP [RHEA:23776]
Step 2 of 5: aspartate-semialdehyde dehydrogenase (EC 1.2.1.11). Genes: asd (PEPE_0130, Q03HT5)
  L-aspartate 4-semialdehyde + phosphate + NADP(+) = 4-phospho-L-aspartate + NADPH + H(+) [RHEA:24284]

Pathway: L-threonine biosynthesis (amino-acid biosynthesis) in Pediococcus pentosaceus ATCC 25745.
